Chromatin organisation > post-translational histone modification > histone lysine methylation > class-I histone methyltransferase activities > PRC2 histone methylation complex > associated protein factors > chromatin-silencing modulator (ALP2)
Vanilla planifolia, MapMan bin assignment (PLAZA 5.0)

Identifier: 12.3.3.2.1.2.5
Parent bin: Chromatin organisation > post-translational histone modification > histone lysine methylation > class-I histone methyltransferase activities > PRC2 histone methylation complex > associated protein factors

Genes assigned to this bin (1):
- HPP92_015415
